L-cysteine biosynthesis in Ascodesmis nigricans

Class: Amino-acid biosynthesis. Proteins placed by automatic annotation (unreviewed entries).

Sub-pathway: L-cysteine from L-homocysteine and L-serine
Step 1 of 2: cystathionine beta-synthase (EC 4.2.1.22). Genes: EX30DRAFT_357729 (A0A4S2N4N8)
  L-homocysteine + L-serine = L,L-cystathionine + H2O [RHEA:10112]
